# Jeongeupella avenae DY-R2A-6

Carbohydrate-active enzymes of this genome, by CAZy family (locus or protein name [GenBank protein]).
Taxonomy ID: 2998449
Lineage: cellular organisms; Bacteria; Pseudomonadati; Pseudomonadota; Alphaproteobacteria; Hyphomicrobiales; Aurantimonadaceae; Jeongeupella
Glycoside Hydrolases (GH) in 42 proteins; GlycosylTransferases (GT) in 66 proteins; Polysaccharide Lyases (PL) in 3 proteins; Carbohydrate Esterases (CE) in 4 proteins; Auxiliary Activitys (AA) in 1 proteins; Carbohydrate-Binding Modules (CBM) in 8 proteins

GH3 (3): OXU80_21805 [WAJ27454.1]; OXU80_26975 [WAJ28411.1]; OXU80_13400 (NagZ) [WAJ31130.1]
GH8 (2): OXU80_17165 [WAJ26599.1]; OXU80_00635 [WAJ28797.1]
GH10 (1): OXU80_00815 [WAJ28827.1]
GH13 (6): OXU80_17990 [WAJ26745.1]; OXU80_17940 (TreY) [WAJ26735.1]; OXU80_23125 [WAJ27701.1]; OXU80_17985 (TreS) [WAJ26744.1]; OXU80_05220 (TreS) [WAJ29636.1]; OXU80_08915 [WAJ30305.1]
GH15 (1): OXU80_02650 [WAJ29162.1]
GH19 (1): OXU80_20070 [WAJ27130.1]
GH23 (4): OXU80_16900 [WAJ26547.1]; OXU80_19330 [WAJ27000.1]; OXU80_17305 [WAJ26622.1]; OXU80_08305 [WAJ30194.1]
GH25 (2): OXU80_16920 [WAJ26551.1]; OXU80_06145 [WAJ29800.1]
GH33 (1): OXU80_03875 [WAJ29385.1]
GH39 (2): OXU80_02690 [WAJ29169.1]; OXU80_02700 [WAJ29171.1]
GH65 (1): OXU80_09065 [WAJ30334.1]
GH77 (1): OXU80_17945 (MalQ) [WAJ26736.1]
GH102 (1): OXU80_28335 [WAJ28659.1]
GH103 (4): OXU80_16925 [WAJ26552.1]; OXU80_08065 [WAJ30151.1]; OXU80_27880 [WAJ28575.1]; OXU80_10185 [WAJ31424.1]
GH127 (2): OXU80_24355 [WAJ27933.1]; OXU80_00675 [WAJ28805.1]
GH141 (1): OXU80_24435 [WAJ27947.1]
GH183 (1): OXU80_03115 [WAJ29243.1]
GH186 (2): OXU80_04965 [WAJ29587.1]; OXU80_05060 [WAJ29606.1]
GHnc (2): OXU80_22080 [WAJ31562.1]; OXU80_13255 [WAJ31104.1]
GT1 (3): OXU80_25190 [WAJ28081.1]; OXU80_25175 [WAJ28078.1]; OXU80_03245 [WAJ29267.1]
GT2 (15): OXU80_21935 [WAJ27478.1]; OXU80_25645 [WAJ28167.1]; OXU80_18325 [WAJ26809.1]; OXU80_17175 (BcsA) [WAJ26601.1]; OXU80_24745 [WAJ27999.1]; OXU80_00645 (BcsA) [WAJ28799.1]; OXU80_04955 (MdoH) [WAJ29585.1]; OXU80_08150 [WAJ30166.1]; OXU80_03820 [WAJ29375.1]; OXU80_13270 [WAJ31107.1]; OXU80_00285 [WAJ28728.1]; OXU80_13245 [WAJ31102.1]; OXU80_12265 [WAJ30925.1]; OXU80_00790 [WAJ28822.1]; OXU80_00125 [WAJ28698.1]
GT4 (22): OXU80_22900 [WAJ27657.1]; OXU80_23085 [WAJ27693.1]; OXU80_14735 [WAJ26168.1]; OXU80_21900 [WAJ27471.1]; OXU80_21875 [WAJ27466.1]; OXU80_25185 [WAJ28080.1]; OXU80_21855 [WAJ27462.1]; OXU80_24475 [WAJ27955.1]; OXU80_24415 [WAJ27943.1]; OXU80_15105 [WAJ26234.1]; OXU80_24420 [WAJ27944.1]; OXU80_13265 [WAJ31106.1]; OXU80_25170 [WAJ31588.1]; OXU80_02780 [WAJ29183.1]; OXU80_02735 [WAJ29177.1]; OXU80_02975 [WAJ29216.1]; OXU80_00130 [WAJ28699.1]; OXU80_02695 [WAJ29170.1]; OXU80_08155 [WAJ30167.1]; OXU80_02665 [WAJ29165.1]; OXU80_13280 [WAJ31109.1]; OXU80_10845 [WAJ30664.1]
GT4+GT4 (1): OXU80_00140 [WAJ28701.1]
GT5 (1): OXU80_23065 (GlgA) [WAJ27689.1]
GT8 (1): OXU80_19610 (fragment) [WAJ27051.1]
GT19 (1): OXU80_12040 (LpxB) [WAJ30882.1]
GT20 (1): OXU80_19270 [WAJ26989.1]
GT25 (2): OXU80_15110 [WAJ26235.1]; OXU80_13290 [WAJ31111.1]
GT26 (3): OXU80_24515 [WAJ27961.1]; OXU80_13250 [WAJ31103.1]; OXU80_00800 [WAJ28824.1]
GT28 (1): OXU80_16790 (MurG) [WAJ26528.1]
GT30 (1): OXU80_23100 [WAJ27696.1]
GT32 (1): OXU80_21925 [WAJ27476.1]
GT35 (1): OXU80_23055 [WAJ27687.1]
GT51 (7): OXU80_17900 (MtgA) [WAJ26728.1]; OXU80_19935 (PbpC) [WAJ27106.1]; OXU80_17840 [WAJ26716.1]; OXU80_24005 [WAJ27871.1]; OXU80_01605 [WAJ28973.1]; OXU80_12890 [WAJ31041.1]; OXU80_06650 [WAJ29893.1]
GT119 (1): OXU80_16795 (FtsW) [WAJ26529.1]
GT121 (1): OXU80_05310 [WAJ29649.1]
GTnc (3): OXU80_21940 [WAJ27479.1]; OXU80_02970 [WAJ29215.1]; OXU80_02725 [WAJ31338.1]
PL5 (1): OXU80_00300 [WAJ28731.1]
PL7 (2): OXU80_18385 [WAJ26819.1]; OXU80_00330 [WAJ28737.1]
CE4 (2): OXU80_18055 (PuuE) [WAJ26758.1]; OXU80_08965 [WAJ30314.1]
CE9 (1): OXU80_15455 (NagA) [WAJ26293.1]
CE11 (1): OXU80_16750 (LpxC) [WAJ26520.1]
AA5+CBM13+CBM13 (1): OXU80_23840 [WAJ27841.1]
CBM48+GH13 (4): OXU80_17980 (GlgB) [WAJ26743.1]; OXU80_17950 (TreZ) [WAJ26737.1]; OXU80_23075 (GlgX) [WAJ27691.1]; OXU80_27705 (GlgX) [WAJ31616.1]
CBM50 (2): OXU80_07805 [WAJ30099.1]; OXU80_07875 [WAJ30113.1]
CBM50+CBM50 (1): OXU80_13365 [WAJ31123.1]